Organism: Marchantia polymorpha
Source: MapMan bin assignment (MapMan store resource 538)

Factor (1):
mapoly0079s0035

Factor (1):
mapoly0008s0090

Kinase (1):
mapoly0052s0036

MapMan bin: Protein biosynthesis > ribosome biogenesis > small ribosomal subunit (SSU) > SSU processome > pre-40S ribosomal subunit nuclear export
Identifier: 17.1.3.2.2
Parent bin: Protein biosynthesis > ribosome biogenesis > small ribosomal subunit (SSU) > SSU processome
Child terms with annotated genes: Protein biosynthesis > ribosome biogenesis > small ribosomal subunit (SSU) > SSU processome > pre-40S ribosomal subunit nuclear export > export factor (Ltv1) (1); Protein biosynthesis > ribosome biogenesis > small ribosomal subunit (SSU) > SSU processome > pre-40S ribosomal subunit nuclear export > export factor (Dim2) (1); Protein biosynthesis > ribosome biogenesis > small ribosomal subunit (SSU) > SSU processome > pre-40S ribosomal subunit nuclear export > protein kinase (RIO2) (1)
